EMBL GEMs Nitrosospira briensis C 128: Glycine, serine, alanine, and threonine metabolism
Organism: Nitrosospira briensis C 128
4 reactions and 3 genes.
The model file names no subsystems; reactions are grouped by the subsystem or pathway that their identifiers have in BiGG, VMH, KEGG or MetaCyc, so a group may be only a fragment of its pathway.

reaction | equation | compartment | EC | gene rule | PMID
GLYATi: Glycine C acetyltransferase  irreversible | L-2-Amino-3-oxobutanoate + CoA -> Acetyl-CoA + Glycine | cytosol | 2.3.1.37 | WP_025040970.1 | -
HSDx | L-Homoserine + NAD+ <-> L-Aspartate 4-semialdehyde + H+ + NADH | cytosol | 1.1.1.3 | WP_025040028.1 | -
THRA2i: L-allo-Threonine Aldolase | L-Allo-threonine -> Acetaldehyde + Glycine | cytosol | 4.1.2.5 | WP_025041501.1 | -
THRAi: Threonine aldolase | L-Threonine -> Acetaldehyde + Glycine | cytosol | 4.1.2.5 | WP_025041501.1 | -

Genes: WP_025040970.1, WP_025040028.1, WP_025041501.1